A KEGG organism pathway
Organism: Martelella endophytica (Prokaryotes > Bacteria > Alphaproteobacteria > Martelella)
The steps and any description are KEGG's general ones. This genome's genes are matched to them by orthology.

## Interactions and regulation (reference wiring, genes placed by orthology)
TM49_04780 [acrA]/TM49_20170 [acrA] binds TM49_03005 [acrB] group (TM49_03005 [acrB], TM49_04785 [acrB], TM49_20165 [acrB], TM49_21850 [acrB]).
The complex of TM49_04780 [acrA]/TM49_20170 [acrA] + TM49_03005 [acrB] group binds TM49_03570 [tolC].
TM49_14965 [lpxA] activates KDO2-lipid A.

## Genes
TM49_13020: N-acetylmuramoyl-L-alanine amidase [K01448; EC 3.5.1.28]
TM49_04740: ErfK/YbiS/YcfS/YnhG family protein [K19236]
TM49_16975: hypothetical protein [K19236]
TM49_15080: serine protease [K04771; EC 3.4.21.107]
TM49_18510: serine peptidase [K04771; EC 3.4.21.107]
TM49_04780: membrane protein [K03585]
TM49_20170: secretion protein HylD [K03585]
TM49_21845: hemolysin secretion protein
TM49_03005: multidrug transporter [K18138]
TM49_04785: multidrug transporter AcrB [K18138]
TM49_20165: multidrug transporter AcrB [K18138]
TM49_21850: ABC transporter permease [K18138]
TM49_03570: hypothetical protein [K12340]
TM49_14965: UDP-N-acetylglucosamine acyltransferase [K00677; EC 2.3.1.129]

The pathway described above: Cationic antimicrobial peptide (CAMP) resistance - Martelella endophytica
KEGG pathway mey01503
Class: Human Diseases > Drug resistance: antimicrobial
